Glutathione metabolism in Nocardioides currus

Class: Sulfur metabolism. Proteins placed by automatic annotation (unreviewed entries).

Member: glutathione gamma-glutamate hydrolase (EC 3.4.19.13); gamma-glutamyltransferase (EC 2.3.2.2). Genes: ggt (C7S10_01735, A0A2R7Z3Q0)
  an S-substituted glutathione + H2O = an S-substituted L-cysteinylglycine + L-glutamate [RHEA:59468]
  glutathione + H2O = L-cysteinylglycine + L-glutamate [RHEA:28807]
  an N-terminal (5-L-glutamyl)-[peptide] + an alpha-amino acid = 5-L-glutamyl amino acid + an N-terminal L-alpha-aminoacyl-[peptide] [RHEA:23904]
